# Mycolic acid biosynthesis - Pseudomonas yamanorum
KEGG pathway pym00074
Organism: Pseudomonas yamanorum (Prokaryotes > Bacteria > other Gammaproteobacteria > Pseudomonas)
Projected from a reference pathway through KEGG orthologs, so not all of it need apply to this organism.
Class: Metabolism > Lipid metabolism

Reactions
- Malonyl-CoA + Acyl-carrier protein => Malonyl-[acyl-carrier protein]. Malonyl-CoA + Acyl-carrier protein <=> CoA + Malonyl-[acyl-carrier protein] (R01626, EC 2.3.1.39). Catalysed by [acyl-carrier-protein] S-malonyltransferase: AK972_1369.
- Apo-[acyl-carrier protein] => Acyl-carrier protein. CoA + Apo-[acyl-carrier protein] <=> Adenosine 3',5'-bisphosphate + Acyl-carrier protein (R01625, EC 2.7.8.7). Catalysed by enterobactin synthetase component D / holo-[acyl-carrier protein] synthase: AK972_1326.

Other genes on the map
- AK972_1371: Acyl carrier protein [K02078]
- AK972_5480: Acyl carrier protein (ACP1) [K02078]
- AK972_5481: Acyl carrier protein [K02078]
